Organism: Mongoliitalea daihaiensis X100-76, genome GCF_021596945.1 (Bacteroidota); 2 of 7 orthologous groups of one pathway present.

- Dut, dUTP pyrophosphatase (dUTPase) (COG0756; EC 3.6.1.23): IPZ59_RS10725 (WP_236136042.1, 144 aa), IPZ59_RS14420 (WP_236136750.1, 158 aa)
  dUTP + H2O = dUMP + diphosphate + H(+)
- ThyA, Thymidylate synthase (COG0207; EC 2.1.1.45): IPZ59_RS10930 (WP_236136083.1, 264 aa)
  dUMP + (6R)-5,10-methylene-5,6,7,8-tetrahydrofolate = 7,8-dihydrofolate + dTMP
Not found in this genome: NrdD (COG1328), Dcd (COG0717), Dut2 (COG4508), ThyX (COG1351), Tmk (COG0125)

Pathway or system: Thymidylate biosynthesis.
